Carbohydrate-active enzymes of one genome, by CAZy family (locus or protein name [GenBank protein]).
Glycoside Hydrolases (GH) in 30 proteins; GlycosylTransferases (GT) in 18 proteins; Carbohydrate Esterases (CE) in 3 proteins; Carbohydrate-Binding Modules (CBM) in 7 proteins

GH1
  A6F60_06445 [ARQ93364.1]
GH2
  A6F60_03890 [ARQ92889.1]
GH3
  A6F60_02360 [ARQ92608.1]
  A6F60_05300 [ARQ93148.1]
GH8
  A6F60_02395 [ARQ92614.1]
GH13
  A6F60_03450 [ARQ92809.1]
  A6F60_05665 [ARQ93217.1]
GH23
  A6F60_02670 [ARQ92664.1]
  A6F60_11425 [ARQ94269.1]
GH25
  A6F60_00500 [ARQ92263.1]
  A6F60_02390 [ARQ94324.1]
  A6F60_05640 [ARQ93212.1]
  A6F60_11360 [ARQ94256.1]
GH25+CBM50
  A6F60_12135 [ARQ94485.1]
GH30
  A6F60_03730 [ARQ92860.1]
  A6F60_05325 [ARQ93153.1]
GH31
  A6F60_04815 [ARQ93056.1]
  A6F60_06430 [ARQ93361.1]
GH36
  A6F60_01390 [ARQ92428.1]
GH42
  A6F60_05310 [ARQ93150.1]
GH43
  A6F60_01340 [ARQ92418.1]
  A6F60_04015 [ARQ92914.1]
  A6F60_06000 [ARQ93280.1]
GH51
  A6F60_01350 [ARQ92420.1]
  A6F60_03700 [ARQ92854.1]
GH65
  A6F60_00175 [ARQ92215.1]
  A6F60_03410 [ARQ92801.1]
  A6F60_05925 [ARQ93268.1]
GH73
  A6F60_01595 [ARQ92467.1]
  A6F60_07580 [ARQ93566.1]
GT2
  A6F60_00460 [ARQ92256.1]
  A6F60_00810 [ARQ92324.1]
  A6F60_00815 [ARQ92325.1]
  A6F60_05635 [ARQ93211.1]
  A6F60_09525 [ARQ93911.1]
  A6F60_11655 [ARQ94395.1]
  A6F60_11710 [ARQ94404.1]
  A6F60_11730 [ARQ94407.1]
GT4
  A6F60_00335 [ARQ92231.1]
  A6F60_00340 [ARQ92232.1]
  A6F60_00820 (fragment) [ARQ92326.1]
  A6F60_11125 [ARQ94213.1]
  A6F60_11130 [ARQ94214.1]
GT14
  A6F60_11645 [ARQ94393.1]
GT26
  A6F60_06860 [ARQ93434.1]
GT28
  A6F60_11055 [ARQ94200.1]
GT51
  A6F60_09740 [ARQ93951.1]
  A6F60_11250 [ARQ94235.1]
CE4
  A6F60_03945 [ARQ92900.1]
  A6F60_05500 [ARQ93185.1]
CE9
  A6F60_06845 [ARQ93432.1]
CBM50
  A6F60_04730 [ARQ93040.1]
  A6F60_04745 [ARQ93043.1]
  A6F60_10130 [ARQ94023.1]
  A6F60_11420 [ARQ94268.1]
  A6F60_11485 [ARQ94281.1]
CBM50+CBM50
  A6F60_10890 [ARQ94170.1]

Name of this entry: Lactobacillus brevis 100D8.